Ubiquinone biosynthesis in Sungouiella intermedia

Class: Cofactor biosynthesis. Proteins placed by automatic annotation (unreviewed entries).

Member: 2-methoxy-6-polyprenyl-1,4-benzoquinol methylase (EC 2.1.1.201). Genes: COQ5 (SAMEA4029010_CIC11G00000002353, A0A1L0CZH7)
  a 2-methoxy-6-(all-trans-polyprenyl)benzene-1,4-diol + S-adenosyl-L-methionine = a 5-methoxy-2-methyl-3-(all-trans-polyprenyl)benzene-1,4-diol + S-adenosyl-L-homocysteine + H(+) [RHEA:28286]
Member: 3-demethylubiquinol 3-O-methyltransferase (EC 2.1.1.64); polyprenyldihydroxybenzoate methyltransferase (EC 2.1.1.114). Genes: COQ3 (SAMEA4029010_CIC11G00000001260, A0A1L0CWX9)
  a 3-demethylubiquinol + S-adenosyl-L-methionine = a ubiquinol + S-adenosyl-L-homocysteine + H(+) [RHEA:44380]
  a 3-demethylubiquinone + S-adenosyl-L-methionine = a ubiquinone + S-adenosyl-L-homocysteine [RHEA:81215]
  a 3,4-dihydroxy-5-(all-trans-polyprenyl)benzoate + S-adenosyl-L-methionine = a 4-hydroxy-3-methoxy-5-(all-trans-polyprenyl)benzoate + S-adenosyl-L-homocysteine + H(+) [RHEA:44452]
Member: 4-hydroxybenzoate polyprenyltransferase (EC 2.5.1.39). Genes: COQ2 (SAMEA4029010_CIC11G00000003233, A0A1L0CZK2)
  an all-trans-polyprenyl diphosphate + 4-hydroxybenzoate = a 4-hydroxy-3-(all-trans-polyprenyl)benzoate + diphosphate [RHEA:44504]
Member: 3-demethoxyubiquinol 3-hydroxylase (EC 1.14.99.60). Genes: COQ7 (SAMEA4029010_CIC11G00000001383, A0A1L0DIM1)
  a 5-methoxy-2-methyl-3-(all-trans-polyprenyl)benzene-1,4-diol + AH2 + O2 = a 3-demethylubiquinol + A + H2O [RHEA:50908]
Member: 4-hydroxy-3-methoxy-5-polyprenylbenzoate decarboxylase (EC 4.1.1.130). Genes: COQ4 (SAMEA4029010_CIC11G00000005463, A0A1L0CU33)
  a 4-hydroxy-3-methoxy-5-(all-trans-polyprenyl)benzoate + H(+) = a 2-methoxy-6-(all-trans-polyprenyl)phenol + CO2 [RHEA:81179]
Member: 4-hydroxy-3-polyprenylbenzoate 5-hydroxylase (EC 1.14.15.45); 2-methoxy-6-polyprenylphenol 4-hydroxylase (EC 1.14.15.46). Genes: COQ6 (SAMEA4029010_CIC11G00000002002, A0A1L0DLE8)
  a 4-hydroxy-3-(all-trans-polyprenyl)benzoate + 2 reduced [2Fe-2S]-[ferredoxin] + O2 + 2 H(+) = a 3,4-dihydroxy-5-(all-trans-polyprenyl)benzoate + 2 oxidized [2Fe-2S]-[ferredoxin] + H2O [RHEA:81195]
  a 2-methoxy-6-(all-trans-polyprenyl)phenol + 2 reduced [2Fe-2S]-[ferredoxin] + O2 + 2 H(+) = a 2-methoxy-6-(all-trans-polyprenyl)benzene-1,4-diol + 2 oxidized [2Fe-2S]-[ferredoxin] + H2O [RHEA:81183]
Other members. Genes: SAMEA4029010_CIC11G00000005603 (A0A1L0BVY2)
